Protoheme biosynthesis in Roseibium aggregatum

Class: Porphyrin-containing compound metabolism. Proteins placed by automatic annotation (unreviewed entries).

Sub-pathway: protoheme from protoporphyrin-IX
Step 1 of 1: protoporphyrin ferrochelatase (EC 4.98.1.1); coproporphyrin ferrochelatase (EC 4.99.1.9). Genes: hemH (LAL4801_05516, A0A0M6YAD3)
  heme b + 2 H(+) = protoporphyrin IX + Fe(2+) [RHEA:22584]
  Fe-coproporphyrin III + 2 H(+) = coproporphyrin III + Fe(2+) [RHEA:49572]
